One subsystem of 536441.7 (emmamglass/ProbioticsAndWomensHealth), a genome-scale metabolic model of Chryseobacterium taklimakanense: 6 reactions and 11 genes.
The model file names no subsystems; reactions are grouped by the subsystem or pathway that their identifiers have in BiGG, VMH, KEGG or MetaCyc, so a group may be only a fragment of its pathway.
Gene identifiers with a prefix, such as vte:BHY08_01340, appear to be sequence matches in KEGG and can belong to other species.

reaction | equation | compartment | EC | gene rule | PMID
myo-Inositol:NAD+ 2-oxidoreductase | L-Inositol + NAD <-> 2-Inosose + NADH + H+ | cytosol | 1.1.1.18 | vte:BHY08_01340 | -
Hexokinase | D-Glucose + ATP <-> D-glucose-6-phosphate + ADP + H+ | cytosol | 2.7.1.1, 2.7.1.2 | ctak:4412677_01670 or ctak:4412677_02503 or myl:C3E77_01360 | -
Dttp:Alpha-D-Glucose-1-Phosphate Thymidylyltransferase | TTP + Glucose-1-phosphate <-> dTDPglucose + PPi | cytosol | 2.7.7.24 | ctak:4412677_01068 or lbi:LEPBI_I0518 or xyl:ET495_09035 or ctak:4412677_01126 | -
Dtdp-Glucose 4,6-Dehydratase | dTDPglucose -> H2O + dTDP-4-oxo-6-deoxy-D-glucose | cytosol | 4.2.1.46 | ctak:4412677_01070 | -
dTDP-4-dehydro-6-deoxy-D-glucose 3,5-epimerase | dTDP-4-oxo-6-deoxy-D-glucose <-> dTDP-4-oxo-L-rhamnose | cytosol | 5.1.3.13 | ctak:4412677_01071 | -
Dtdp-4-Dehydrorhamnose Reductase | dTDP-4-oxo-L-rhamnose + NADPH + H+ <-> dTDP-rhamnose + NADP | cytosol | 1.1.1.133 | ctak:4412677_01366 | -

Subsystem: Streptomycin biosynthesis